A KEGG organism pathway
Organism: Apodemus sylvaticus (European woodmouse) (Eukaryotes > Animals > Mammals > Rodents)
Genes are placed on KEGG's reference pathway by orthology. The organism may not use every step.

## Reactions
- Thiamin monophosphate => Thiamine. Thiamin monophosphate + H2O <=> Thiamine + Orthophosphate (R02135, EC 3.1.3.1). Catalysed by alkaline phosphatase: Alpl (127681507), 127692356, 127692463, 127692819, Alpi (127692914).
- Thiamine => Thiamin diphosphate. ATP + Thiamine <=> AMP + Thiamin diphosphate (R00619, EC 2.7.6.2). Catalysed by thiamine pyrophosphokinase: Tpk1 (127678560).
- Thiamin diphosphate => Thiamin monophosphate. Thiamin diphosphate + H2O <=> Thiamin monophosphate + Orthophosphate (R00615, EC 3.6.1.15). Catalysed by nucleoside-triphosphatase: Ntpcr (127671933).
- Thiamin triphosphate => Thiamin diphosphate. Thiamin triphosphate + H2O <=> Thiamin diphosphate + Orthophosphate (R00618, EC 3.6.1.28). Catalysed by thiamine-triphosphatase: Thtpa (127691537).
- Thiamin diphosphate => Thiamin triphosphate. Thiamin diphosphate + ADP <=> Thiamin triphosphate + AMP (R11319, EC 2.7.4.3). Catalysed by adenylate kinase: Ak4 (127680993), Ak2 (127681319), Ak5 (127682551), Ak8 (127685137), Ak1 (127685241), Ak7 (127687845), 127691935.
- [Enzyme]-cysteine + L-Cysteine => [Enzyme]-S-sulfanylcysteine. [Enzyme]-cysteine + L-Cysteine <=> [Enzyme]-S-sulfanylcysteine + L-Alanine (R07460, EC 2.8.1.7). Catalysed by cysteine desulfurase: Nfs1 (127686145).

This pathway is Thiamine metabolism - Apodemus sylvaticus (European woodmouse).
KEGG pathway asyl00730
Class: Metabolism > Metabolism of cofactors and vitamins
